MapMan bin: RNA processing > pre-RNA splicing > spliceosome-associated non-snRNP factor activities > splicing factor (RSZ21/22)
Species: Marchantia polymorpha
Database: MapMan bin assignment (MapMan store resource 538)
Identifier: 16.1.4.5
Parent bin: RNA processing > pre-RNA splicing > spliceosome-associated non-snRNP factor activities

Genes assigned to this bin (1):
- mapoly0071s0008
